Pathway: Vitamin B6 metabolism - Vibrio vulnificus 93U204
KEGG pathway vvl00750
Organism: Vibrio vulnificus 93U204 (Prokaryotes > Bacteria > other Gammaproteobacteria > Vibrio)
Genes are placed on KEGG's reference pathway by orthology. The organism may not use every step.
Class: Metabolism > Metabolism of cofactors and vitamins

Pyridoxal phosphate biosynthesis, erythrose-4P => pyridoxal-P (module M00124, complete in this genome):
(1) D-Erythrose 4-phosphate <=> 4-Phospho-D-erythronate. D-Erythrose 4-phosphate + NAD+ + H2O <=> 4-Phospho-D-erythronate + NADH + H+ (R01825, EC 1.2.1.72). Catalysed by D-erythrose 4-phosphate dehydrogenase: VV93_v1c25660.
(2) 4-Phospho-D-erythronate <=> 2-Oxo-3-hydroxy-4-phosphobutanoate. 4-Phospho-D-erythronate + NAD+ <=> 2-Oxo-3-hydroxy-4-phosphobutanoate + NADH + H+ (R04210, EC 1.1.1.290). Catalysed by erythronate-4-phosphate dehydrogenase: VV93_v1c21310.
(3) 2-Oxo-3-hydroxy-4-phosphobutanoate <=> O-Phospho-4-hydroxy-L-threonine. O-Phospho-4-hydroxy-L-threonine + 2-Oxoglutarate <=> 2-Oxo-3-hydroxy-4-phosphobutanoate + L-Glutamate (R05085, EC 2.6.1.52). Catalysed by phosphoserine aminotransferase: VV93_v1c13630.
(4) O-Phospho-4-hydroxy-L-threonine => 2-Amino-3-oxo-4-phosphonooxybutyrate. O-Phospho-4-hydroxy-L-threonine + NAD+ <=> 2-Amino-3-oxo-4-phosphonooxybutyrate + NADH + H+ (R05681, EC 1.1.1.262). Catalysed by 4-hydroxythreonine-4-phosphate dehydrogenase: pdxA (VV93_v1c04460).
(5) 2-Amino-3-oxo-4-phosphonooxybutyrate => 3-Amino-2-oxopropyl phosphate. 2-Amino-3-oxo-4-phosphonooxybutyrate <=> 3-Amino-2-oxopropyl phosphate + CO2 (R07406, EC 1.1.1.262). Catalysed by 4-hydroxythreonine-4-phosphate dehydrogenase: pdxA.
(6) 3-Amino-2-oxopropyl phosphate => Pyridoxine phosphate. 3-Amino-2-oxopropyl phosphate + 1-Deoxy-D-xylulose 5-phosphate <=> Pyridoxine phosphate + Orthophosphate + 2 H2O (R05838, EC 2.6.99.2). Catalysed by pyridoxine 5-phosphate synthase: VV93_v1c25370.
(7) Pyridoxine phosphate => Pyridoxal phosphate. Pyridoxine phosphate + Oxygen <=> Hydrogen peroxide + Pyridoxal phosphate (R00278, EC 1.4.3.5). Catalysed by pyridoxamine 5'-phosphate oxidase: VV93_v1c45120.

Further reactions:
- O-Phospho-4-hydroxy-L-threonine => 4-Hydroxy-L-threonine. O-Phospho-4-hydroxy-L-threonine + H2O <=> 4-Hydroxy-L-threonine + Orthophosphate (R05086, EC 4.2.3.1). Catalysed by threonine synthase: VV93_v1c05910.
- Pyridoxal => Pyridoxal phosphate. ATP + Pyridoxal <=> ADP + Pyridoxal phosphate (R00174, EC 2.7.1.35). Catalysed by pyridoxine kinase: VV93_v1c30720.
- Pyridoxal phosphate => Pyridoxal. Pyridoxal phosphate + H2O <=> Pyridoxal + Orthophosphate (R00173, EC 3.1.3.74). Catalysed by pyridoxal phosphatase: VV93_v1c44770; sugar-phosphatase / pyridoxal phosphatase: VV93_v1c00850.
- Pyridoxine <=> Pyridoxal. Pyridoxine + Oxygen <=> Pyridoxal + Hydrogen peroxide (R01711, EC 1.4.3.5). Catalysed by pyridoxamine 5'-phosphate oxidase: VV93_v1c45120.
- Pyridoxine => Pyridoxine phosphate. ATP + Pyridoxine <=> ADP + Pyridoxine phosphate (R01909, EC 2.7.1.35). Catalysed by pyridoxine kinase: VV93_v1c30720.
- Pyridoxine phosphate => Pyridoxine. Pyridoxine + Orthophosphate <=> Pyridoxine phosphate + H2O (R01911, EC 3.1.3.74). Catalysed by sugar-phosphatase / pyridoxal phosphatase: VV93_v1c00850.
- Pyridoxamine phosphate => Pyridoxal phosphate. Pyridoxamine phosphate + H2O + Oxygen <=> Pyridoxal phosphate + Ammonia + Hydrogen peroxide (R00277, EC 1.4.3.5). Catalysed by pyridoxamine 5'-phosphate oxidase: VV93_v1c45120.
- Pyridoxamine <=> Pyridoxal. Pyridoxamine + H2O + Oxygen <=> Pyridoxal + Ammonia + Hydrogen peroxide (R01710, EC 1.4.3.5). Catalysed by pyridoxamine 5'-phosphate oxidase: VV93_v1c45120.
- Pyridoxamine => Pyridoxamine phosphate. ATP + Pyridoxamine <=> ADP + Pyridoxamine phosphate (R02493, EC 2.7.1.35). Catalysed by pyridoxine kinase: VV93_v1c30720.

Compounds on the reference map, across all species:
Pyridoxal phosphate; L-Glutamine; D-Ribose 5-phosphate; D-Glyceraldehyde 3-phosphate; Succinate semialdehyde; Pyridoxal; Glycolaldehyde; D-Erythrose 4-phosphate; Pyridoxine; Pyridoxamine; Pyridoxine phosphate; Pyridoxamine phosphate; 4-Pyridoxate; 4-Pyridoxolactone; 2-(Acetamidomethylene)succinate; 3-Hydroxy-2-methylpyridine-5-carboxylate; 4-Phospho-D-erythronate; 2-(Hydroxymethyl)-4-oxobutanoate; 3-Hydroxy-2-methylpyridine-4,5-dicarboxylate; 2-(Hydroxymethyl)-3-(acetamidomethylene)succinate; 3-Hydroxy-4-hydroxymethyl-2-methylpyridine-5-carboxylate; 2-Methyl-3-hydroxy-5-formylpyridine-4-carboxylate; Isopyridoxal; 5-Pyridoxolactone; 2-Oxo-3-hydroxy-4-phosphobutanoate; O-Phospho-4-hydroxy-L-threonine; 4-Hydroxy-L-threonine; 2-Amino-3-oxo-4-phosphonooxybutyrate; 3-Amino-2-oxopropyl phosphate

Modules complete in this genome:
- Pyridoxal phosphate biosynthesis, erythrose-4P => pyridoxal-P (M00124)

Related pathways:
- Glycolysis / Gluconeogenesis; Pentose phosphate pathway; Glyoxylate and dicarboxylate metabolism; Butanoate metabolism; Thiamine metabolism
